(S)-3-hydroxy-3-methylglutaryl-CoA degradation in Nephromyces sp. MMRI

Class: Metabolic intermediate metabolism. Proteins placed by automatic annotation (unreviewed entries).

Sub-pathway: acetoacetate from (S)-3-hydroxy-3-methylglutaryl-CoA
Step 1 of 1: hydroxymethylglutaryl-CoA lyase (EC 4.1.3.4). Genes: A0A3S8V335
  (3S)-3-hydroxy-3-methylglutaryl-CoA = acetoacetate + acetyl-CoA [RHEA:24404]
